One subsystem of EMBL GEMs Idiomarina salinarum ISL 52, a genome-scale metabolic model of Idiomarina salinarum ISL 52: 41 reactions and 26 genes.
The model file names no subsystems; reactions are grouped by the subsystem or pathway that their identifiers have in BiGG, VMH, KEGG or MetaCyc, so a group may be only a fragment of its pathway.

1. Arsenate reductase, EC 1.20.4.1
   Arsenate + 2 Reduced glutathione → Arsenite + Oxidized glutathione + H2O  (cytosol)
   Genes: WP_034774687.1

2. Calcium / sodium antiporter (1:1)
   Calcium [cytosol] + Sodium [periplasm] ⇌ Sodium [cytosol] + Calcium [periplasm]
   Genes: WP_034773757.1

3. Chloride transport out via proton antiport (2:1) (periplasm)
   H+ [cytosol] + 2 Chloride [periplasm] → 2 Chloride [cytosol] + H+ [periplasm]

4. Cuprous Oxidase (Cu+1), EC 1.16.3
   4 Cu+ + 4 H+ + O2 → 4 Cu2+ + 2 H2O  (periplasm)
   Genes: WP_034775836.1

5. Copper transport in via permease (no H+)
   Cu2+ [periplasm] → Cu2+ [cytosol]
   Genes: WP_084694004.1

6. Fe-enterobactin transport via ABC system (periplasm), EC 3.6.3.34
   ATP [cytosol] + H2O [cytosol] + Fe-enterobactin [periplasm] → ADP [cytosol] + Fe-enterobactin [cytosol] + H+ [cytosol] + Phosphate [cytosol]

7. Fe-enterobactin reduction (Fe(III)-unloading)
   2 Fe-enterobactin + Reduced riboflavin → 2 Enterochelin + 2 Fe2+ + 2 H+ + Riboflavin  (cytosol)

8. Iron (Fe+2) transport out via proton antiport (periplasm)
   Fe2+ [cytosol] + H+ [periplasm] → H+ [cytosol] + Fe2+ [periplasm]
   Genes: WP_051986192.1

9. Iron (II) transport via ABC system (periplasm)
   ATP [cytosol] + H2O [cytosol] + Fe2+ [periplasm] → ADP [cytosol] + Fe2+ [cytosol] + H+ [cytosol] + Phosphate [cytosol]
   Genes: WP_034775077.1 or WP_034776009.1

10. Iron (II) transport in via proton symport (periplasm)
   Fe2+ [periplasm] + H+ [periplasm] → Fe2+ [cytosol] + H+ [cytosol]
   Genes: WP_034775821.1

11. Iron (+2) transport in via permease (no H+)
   Fe2+ [periplasm] → Fe2+ [cytosol]
   Genes: WP_084694004.1

12. Ferroxidase, EC 1.16.3.1
   4 Fe2+ + 4 H+ + O2 → 4 Fe3+ + 2 H2O  (periplasm)
   Genes: WP_034775836.1

13. Enterochelin transport (secretion periplasm)
   Enterochelin [periplasm] + H+ [periplasm] → H+ [cytosol] + Enterochelin [extracellular space]
   Genes: WP_034776617.1

14. Mercury (Hg+2) transport out via proton antiport (periplasm)
   Hg2+ [cytosol] + H+ [periplasm] → H+ [cytosol] + Hg2+ [periplasm]
   Genes: WP_051986192.1

15. Magnesium (+2) transport in via diffusion
   Magnesium [periplasm] → Magnesium [cytosol]
   Genes: WP_034776796.1

16. Magnesium (Mg+2) ABC transporter (ubtake, periplasm), EC 3.6.3.2
   ATP [cytosol] + H2O [cytosol] + Magnesium [periplasm] → ADP [cytosol] + H+ [cytosol] + Magnesium [cytosol] + Phosphate [cytosol]
   Genes: WP_034773308.1

17. Molybdate transport via ABC system (periplasm), EC 3.6.3.29
   ATP [cytosol] + H2O [cytosol] + Molybdate [periplasm] → ADP [cytosol] + H+ [cytosol] + Molybdate [cytosol] + Phosphate [cytosol]
   Genes: WP_034776124.1 and WP_051986203.1

18. Nitrious oxide transport (diffusion)
   Nitrous oxide [periplasm] ⇌ Nitrous oxide [cytosol]
   Genes: none (spontaneous)

19. Sodium transport out via proton antiport (cytoplasm to periplasm)
   Sodium [cytosol] + H+ [periplasm] → H+ [cytosol] + Sodium [periplasm]
   Genes: WP_034773240.1 or WP_034773760.1 or WP_051986255.1

20. Ammonia reversible transport (periplasm)
   Ammonium [periplasm] ⇌ Ammonium [cytosol]
   Genes: none (spontaneous)

21. NO transport (diffusion)
   Nitric oxide [periplasm] ⇌ Nitric oxide [cytosol]
   Genes: none (spontaneous)

22. O2 transport via diffusion (periplasm)
   O2 [periplasm] ⇌ O2 [cytosol]
   Genes: none (spontaneous)

23. Phosphate transport via ABC system (uptake, periplasm), EC 3.6.3.27
   ATP [cytosol] + H2O [cytosol] + Phosphate [periplasm] → ADP [cytosol] + H+ [cytosol] + 2 Phosphate [cytosol]
   Genes: WP_034776431.1 and WP_034776433.1 and WP_034776435.1 and WP_034776437.1

24. Salmochelin S4 Fe III transport via ABC system periplasm
   ATP [cytosol] + H2O [cytosol] + Salmochelin-S4-Fe-III [periplasm] → ADP [cytosol] + H+ [cytosol] + Phosphate [cytosol] + Salmochelin-S4-Fe-III [cytosol]

25. Salmochelin S4 Fe III reduction Fe III unloading
   Reduced riboflavin + 2 Salmochelin-S4-Fe-III → 2 Fe2+ + 2 H+ + Riboflavin + 2 Salmochelin-S4  (cytosol)

26. Salmochelin S4 transport secretion periplasm
   H+ [periplasm] + Salmochelin-S4 [periplasm] → H+ [cytosol] + Salmochelin-S4 [extracellular space]

27. Sulfate transport in via proton symport (periplasm to cytoplasm)
   H+ [periplasm] + Sulfate [periplasm] → H+ [cytosol] + Sulfate [cytosol]

28. Cadmium (Cd+2) transport out via proton antiport (periplasm)
   Cadmium [cytosol] + H+ [periplasm] → H+ [cytosol] + Cadmium [periplasm]
   Genes: WP_051986138.1 or WP_051986192.1

29. Cadmium (+2) transport in via permease (no H+)
   Cadmium [periplasm] → Cadmium [cytosol]
   Genes: WP_084694004.1

30. Cobalt (Co+2) transport out via proton antiport (periplasm)
   Co2+ [cytosol] + H+ [periplasm] → H+ [cytosol] + Co2+ [periplasm]
   Genes: WP_051986138.1 or WP_051986192.1

31. Cobalt transport in via permease (no H+)
   Co2+ [periplasm] → Co2+ [cytosol]
   Genes: WP_034776796.1 or WP_084694004.1

32. Potassium transport in via proton symport (periplasm)
   H+ [periplasm] + Potassium [periplasm] → H+ [cytosol] + Potassium [cytosol]
   Genes: WP_034775422.1 or (WP_034774199.1 and WP_034775422.1) or (WP_034775422.1 and WP_034775424.1) or (WP_034774199.1 and WP_034775422.1 and WP_034775424.1)

33. Potassium transport out via proton antiport (periplasm)
   Potassium [cytosol] + H+ [periplasm] → H+ [cytosol] + Potassium [periplasm]
   Genes: WP_034773240.1 or WP_034777178.1 or WP_051986255.1

34. Manganese (Mn+2) transport out via proton antiport (periplasm)
   Mn2+ [cytosol] + H+ [periplasm] → H+ [cytosol] + Mn2+ [periplasm]
   Genes: WP_051986138.1 or WP_051986192.1

35. Manganese transport in via permease (no H+)
   Mn2+ [periplasm] → Mn2+ [cytosol]
   Genes: WP_084694004.1

36. Nickle (Ni+2) transport out via proton antiport (periplasm)
   Nickel [cytosol] + H+ [periplasm] → H+ [cytosol] + Nickel [periplasm]
   Genes: WP_051986138.1 or WP_051986192.1

37. Nickel (+2) transport in via permease (no H+)
   Nickel [periplasm] → Nickel [cytosol]
   Genes: WP_034776796.1

38. Nitrite transport in via proton symport, reversible (periplasm)
   H+ [periplasm] + Nitrite [periplasm] ⇌ H+ [cytosol] + Nitrite [cytosol]
   Genes: WP_034776095.1

39. Nitrate transport in via nitrite antiport (periplasm)
   Nitrite [cytosol] + Nitrate [periplasm] → Nitrate [cytosol] + Nitrite [periplasm]
   Genes: WP_034776095.1

40. Zinc (Zn+2) transport out via proton antiport (periplasm)
   Zinc [cytosol] + H+ [periplasm] → H+ [cytosol] + Zinc [periplasm]
   Genes: WP_051986138.1 or WP_051986192.1

41. Zinc transport in via permease (no H+)
   Zinc [periplasm] → Zinc [cytosol]
   Genes: WP_084694004.1

Genes: WP_034774687.1, WP_034773757.1, WP_051986138.1, WP_051986192.1, WP_084694004.1, WP_034776796.1, WP_034775836.1, WP_034775077.1, WP_034776009.1, WP_034775821.1, WP_034776617.1, WP_034775422.1, WP_034774199.1, WP_034775424.1, WP_034773240.1, WP_034777178.1, WP_051986255.1, WP_034773308.1, WP_034776124.1, WP_051986203.1, WP_034773760.1, WP_034776095.1, WP_034776431.1, WP_034776433.1, WP_034776435.1, WP_034776437.1

Subsystem: Inorganic Ion Transport and Metabolism